Galactose degradation II

Organism: Olea europaea var. sylvestris
Source: Plant Reactome R-OES-1119452; GO: beta-D-galactose catabolic process via UDP-galactose, Leloir pathway (GO:0033499)

Inferred computationally, by protein orthology, from the curated rice pathway; names of forms and residue numbers follow that pathway's proteins.

Part of: Carbohydrate metabolism

Steps, following the curated links (steps without a link are placed after those that make their inputs), forming a cycle whose starting point here is arbitrary:

1. UTP--glucose-1-phosphate uridylyltransferase
PPi + UDP-Glc → G1P + UTP
Compartment: cytosol
Enzyme or catalyst: OE9A103918, UTP:glucose-1-phosphate uridylyltransferase activity (EC 2.7.7.9)
Where:
  UDP-Glc = UDP-alpha-D-glucose(2-)
  G1P = alpha-D-glucose 1-phosphate(2-)
Follows, from another pathway: Phosphoglucomutase (in Starch biosynthesis)
Leads to: step 3, step 2
Leads on, in another pathway, to: Phosphoglucomutase (in Starch biosynthesis); Sucrose-phosphate synthase (in Sucrose biosynthesis); Phosphoglucomutase (plastid stroma) (in Starch biosynthesis)

2. UDP-glucose 4-epimerase
UDP-Gal → UDP-Glc
Compartment: cytosol
Enzyme or catalyst: UDP-glucose 4-epimerase, UDP-glucose 4-epimerase activity (EC 5.1.3.2)
Where:
  UDP-Gal = UDP-alpha-D-galactose(2-)
  UDP-glucose 4-epimerase = any of OE9A067574, Homologues of NAD dependent epimerase/dehydratase family protein (LOC_OS09G15420.1)
  Homologues of NAD dependent epimerase/dehydratase family protein (LOC_OS09G15420.1) = any of OE9A091703, OE9A021881, OE9A015715
Leads to: step 3, step 1

3. Sucrose synthase
Fru + UDP-Glc → Suc + UDP
Compartment: cytosol
Enzyme or catalyst: sucrose synthase, sucrose synthase activity (EC 2.4.1.13)
Where:
  Fru = D-fructose
  Suc = sucrose
  sucrose synthase = any of Homologues of sucrose synthase (LOC_OS07G42490.1), Homologues of sucrose synthase (LOC_OS03G22120.1)
  Homologues of sucrose synthase (LOC_OS07G42490.1) = any of OE9A016151, OE9A058419, OE9A070816, OE9A036306, OE9A073274
  Homologues of sucrose synthase (LOC_OS03G22120.1) = any of OE9A000444, OE9A085612, OE9A039061, OE9A120334
Leads to: step 1

4. Galactokinase
ATP + Gal → Gal1P + ADP
Compartment: cytosol
Enzyme or catalyst: Homologues of GHMP kinases ATP-binding protein (LOC_OS03G61710.1), galactokinase activity (EC 2.7.1.6)
Where:
  Gal = aldehydo-D-galactose
  Gal1P = alpha-D-galactose 1-phosphate
  Homologues of GHMP kinases ATP-binding protein (LOC_OS03G61710.1) = any of OE9A116249, OE9A102913, OE9A055168

Genes (17): OE9A000444, OE9A015715, OE9A016151, OE9A021881, OE9A036306, OE9A039061, OE9A055168, OE9A058419, OE9A067574, OE9A070816, OE9A073274, OE9A085612, OE9A091703, OE9A102913, OE9A103918, OE9A116249, OE9A120334